Organism: Gasterosteus aculeatus aculeatus. Proteins placed by automatic annotation (unreviewed entries).

Sub-pathway: allantoate from (S)-allantoin
Step 1 of 1: allantoinase (EC 3.5.2.5). Genes: ENSGACG00000004463.2 (G3NKP4)
  (S)-allantoin + H2O = allantoate + H(+) [RHEA:17029]

Pathway: (S)-allantoin degradation (nitrogen metabolism) in Gasterosteus aculeatus aculeatus.
